NAD biosynthesis from 2-amino-3-carboxymuconate semialdehyde

Organism: Zea mays Oh43
Source: MaizeGDB_E2P2_Oh43 E2P2 pathway table (computationally predicted pathway/genome database)

Identifier: PWY-5653
Pathway class: NAD Biosynthesis
Linked pathways: 2-amino-3-carboxymuconate-6-semialdehyde -> L-tryptophan degradation to 2-amino-3-carboxymuconate semialdehyde
Evidence in the reference record: computational

Summary (from the reference record of this pathway):
This is the later portion of the pathway used in eukaryotes for de novo biosynthesis of NAD, which starts with the amino acid L-tryptophan. For the full pathway and more information, please see NAD biosynthesis II (from tryptophan).

Reactions in order:
1. 2-amino-3-carboxymuconate-6-semialdehyde => quinolinate + H2O (RXN-5721; spontaneous)
2. 5-phospho-α-D-ribose 1-diphosphate + quinolinate + 2 H+ => β-nicotinate D-ribonucleotide + diphosphate + CO2 (EC 2.4.2.19; QUINOPRIBOTRANS-RXN)
   enzyme: nicotinate-nucleotide diphosphorylase (carboxylating), encoded by Zm00039ab105060, Zm00039ab327480
3. β-nicotinate D-ribonucleotide + ATP + H+ => nicotinate adenine dinucleotide + diphosphate (EC 2.7.7.18; NICONUCADENYLYLTRAN-RXN)
   enzyme: nicotinate-nucleotide adenylyltransferase, encoded by Zm00039ab195560
4. ATP + nicotinate adenine dinucleotide + L-glutamine + H2O => H+ + L-glutamate + AMP + diphosphate + NAD+ (EC 6.3.5.1; NAD-SYNTH-GLN-RXN)
   enzyme: NAD(+) synthase (glutamine-hydrolyzing), encoded by Zm00039ab095430

Genes (4): Zm00039ab105060, Zm00039ab327480, Zm00039ab195560, Zm00039ab095430
